A KEGG organism pathway
Organism: Thermanaerosceptrum fracticalcis (Prokaryotes > Bacteria > Clostridia > Thermanaerosceptrum)
Derived from the reference map by orthology, which does not show that the pathway is active here.

## Reaction sequence 1
1) Acetyl-CoA <=> Acetyl phosphate. Acetyl-CoA + Orthophosphate <=> CoA + Acetyl phosphate (R00230, EC 2.3.1.8). Catalysed by phosphate acetyltransferase: BR63_06290; putative phosphotransacetylase: pduL (BR63_18115).
2) Acetyl phosphate <=> Acetate. ATP + Acetate <=> ADP + Acetyl phosphate (R00315, EC 2.7.2.1). Catalysed by acetate kinase: BR63_13540.

## Further reactions
- L-Glutamate => 2-Oxoglutarate. L-Glutamate + NAD+ + H2O <=> 2-Oxoglutarate + Ammonia + NADH + H+ (R00243, EC 1.4.1.2). Catalysed by glutamate dehydrogenase: BR63_07835.
- L-Alanine <=> Pyruvate. L-Alanine + NAD+ + H2O <=> Pyruvate + Ammonia + NADH + H+ (R00396, EC 1.4.1.1). Catalysed by alanine dehydrogenase: ald (BR63_06965).

Name of this pathway: Taurine and hypotaurine metabolism - Thermanaerosceptrum fracticalcis
KEGG pathway tfr00430
Class: Metabolism > Metabolism of other amino acids

## Modules complete in this genome
- Phosphate acetyltransferase-acetate kinase pathway, acetyl-CoA => acetate (M00579)
